Organism: Magnolia biondii
Source: MapMan bin assignment (PLAZA 5.0)

Genes assigned to this bin (1):
- MBI15_g25760_MAGBIO

MapMan bin: Protein homeostasis > ubiquitin-proteasome system > membrane-associated protein degradation > ER-associated protein degradation (ERAD) > HRD1 E3 ubiquitin ligase complex > substrate recruitment component OS9
Identifier: 19.2.4.2.1.4
Parent bin: Protein homeostasis > ubiquitin-proteasome system > membrane-associated protein degradation > ER-associated protein degradation (ERAD) > HRD1 E3 ubiquitin ligase complex
